Organism: Streptomyces kanasensis. Proteins placed by automatic annotation (unreviewed entries).

Sub-pathway: 2-oxobutanoate from pyruvate
Step 1 of 3: (R)-citramalate synthase (EC 2.3.3.21). Genes: ATE80_12525 (A0A100Y681)
  pyruvate + acetyl-CoA + H2O = (3R)-citramalate + CoA + H(+) [RHEA:19045]

Sub-pathway: L-isoleucine from 2-oxobutanoate
Step 1 of 4: acetolactate synthase (EC 2.2.1.6). Genes: ATE80_14740 (A0A117IWF2)
  2 pyruvate + H(+) = (2S)-2-acetolactate + CO2 [RHEA:25249]
Step 2 of 4: ketol-acid reductoisomerase (NADP(+)) (EC 1.1.1.86); ketol-acid reductoisomerase [NAD(P)(+)] (EC 1.1.1.383). Genes: ilvC (ATE80_30760, A0A117IUP3)
  (2R)-2,3-dihydroxy-3-methylbutanoate + NADP(+) = (2S)-2-acetolactate + NADPH + H(+) [RHEA:22068]
  (2R,3R)-2,3-dihydroxy-3-methylpentanoate + NADP(+) = (S)-2-ethyl-2-hydroxy-3-oxobutanoate + NADPH + H(+) [RHEA:13493]
Step 3 of 4: dihydroxy-acid dehydratase (EC 4.2.1.9). Genes: ilvD (ATE80_15810, A0A100Y566)
  (2R,3R)-2,3-dihydroxy-3-methylpentanoate = (S)-3-methyl-2-oxopentanoate + H2O [RHEA:27694]
  (2R)-2,3-dihydroxy-3-methylbutanoate = 3-methyl-2-oxobutanoate + H2O [RHEA:24809]
Step 4 of 4: branched-chain-amino-acid transaminase (EC 2.6.1.42). Genes: ATE80_12490 (A0A117IWF6)
  L-isoleucine + 2-oxoglutarate = (S)-3-methyl-2-oxopentanoate + L-glutamate [RHEA:24801]
  L-leucine + 2-oxoglutarate = 4-methyl-2-oxopentanoate + L-glutamate [RHEA:18321]
  L-valine + 2-oxoglutarate = 3-methyl-2-oxobutanoate + L-glutamate [RHEA:24813]

Pathway: L-isoleucine biosynthesis (amino-acid biosynthesis) in Streptomyces kanasensis.
